Glycerophospholipid metabolism in Halovibrio salipaludis

Class: Membrane lipid metabolism. Proteins placed by automatic annotation (unreviewed entries).

Member: glycerol-3-phosphate dehydrogenase [NAD(P)(+)] (EC 1.1.1.94); glycerol-3-phosphate dehydrogenase (NAD(+)) (EC 1.1.1.8). Genes: gpsA (CK501_06235, A0A2A2F997)
  sn-glycerol 3-phosphate + NAD(+) = dihydroxyacetone phosphate + NADH + H(+) [RHEA:11092]
  sn-glycerol 3-phosphate + NADP(+) = dihydroxyacetone phosphate + NADPH + H(+) [RHEA:11096]
